L-proline degradation into L-glutamate in Thermobifida cellulosilytica TB100

Class: Amino-acid degradation. Proteins placed by automatic annotation (unreviewed entries).

Sub-pathway: L-glutamate from L-proline
Step 1 of 2: proline dehydrogenase (EC 1.5.5.2). Genes: AC529_15135 (A0A147KF43)
  L-proline + a quinone = (S)-1-pyrroline-5-carboxylate + a quinol + H(+) [RHEA:23784]
Step 2 of 2: L-glutamate gamma-semialdehyde dehydrogenase (EC 1.2.1.88). Genes: AC529_15140 (A0A147KF51)
  L-glutamate 5-semialdehyde + NAD(+) + H2O = L-glutamate + NADH + 2 H(+) [RHEA:30235]
